Organism: Umezawaea tangerina. Proteins placed by automatic annotation (unreviewed entries).

Member: 6-carboxytetrahydropterin synthase (EC 4.1.2.50). Genes: CLV43_11455 (A0A2T0SP00)
  7,8-dihydroneopterin 3'-triphosphate + H2O = 6-carboxy-5,6,7,8-tetrahydropterin + triphosphate + acetaldehyde + 2 H(+) [RHEA:27966]

Pathway: 7-cyano-7-deazaguanine biosynthesis (purine metabolism) in Umezawaea tangerina.
